MapMan bin: Nucleotide metabolism > purines > catabolism > xanthine dehydrogenase (XDH)
Species: Davidia involucrata
Database: MapMan bin assignment (PLAZA 5.0)
Identifier: 6.1.5.4
Parent bin: Nucleotide metabolism > purines > catabolism

Genes assigned to this bin (1):
- Dinv36267
